4-hydroxyphenylacetate degradation in Klebsiella terrigena

Class: Aromatic compound metabolism. Proteins placed by automatic annotation (unreviewed entries).

Sub-pathway: pyruvate and succinate semialdehyde from 4-hydroxyphenylacetate
Step 1 of 7: flavin reductase (NADH) (EC 1.5.1.36). Genes: hpaC (NCTC9997_05362, A0A1V2BMI6)
  a reduced flavin + NAD(+) = an oxidized flavin + NADH + 2 H(+) [RHEA:31303]
Step 7 of 7: 4-hydroxy-2-oxoheptanedioate aldolase (EC 4.1.2.52). Genes: hpcH (NCTC9997_05358, A0A485AVC8)
  4-hydroxy-2-oxoheptanedioate = succinate semialdehyde + pyruvate [RHEA:25788]
